A KEGG organism pathway
Organism: Bremerella sp. P1 (Prokaryotes > Bacteria > Planctomycetota > Bremerella)
Genes are placed on KEGG's reference pathway by orthology. The organism may not use every step.

[Reactions]
3-Oxo-OPC8-CoA => OPC6-CoA. OPC6-CoA + Acetyl-CoA <=> CoA + 3-Oxo-OPC8-CoA (R07891, EC 2.3.1.16). Catalysed by acetyl-CoA acyltransferase: fadA (PSR63_17340).
3-Oxo-OPC6-CoA => OPC4-CoA. OPC4-CoA + Acetyl-CoA <=> CoA + 3-Oxo-OPC6-CoA (R07895, EC 2.3.1.16). Catalysed by acetyl-CoA acyltransferase: fadA.
3-Oxo-OPC4-CoA => (+)-7-Isojasmonic acid CoA. (+)-7-Isojasmonic acid CoA + Acetyl-CoA <=> CoA + 3-Oxo-OPC4-CoA (R07899, EC 2.3.1.16). Catalysed by acetyl-CoA acyltransferase: fadA.

The pathway described above: alpha-Linolenic acid metabolism - Bremerella sp. P1
KEGG pathway brem00592
Class: Metabolism > Lipid metabolism
